CDP-diacylglycerol biosynthesis in Virgibacillus profundi

Class: Phospholipid metabolism. Proteins placed by automatic annotation (unreviewed entries).

Sub-pathway: CDP-diacylglycerol from sn-glycerol 3-phosphate
Step 3 of 3: phosphatidate cytidylyltransferase (EC 2.7.7.41). Genes: CIL05_09150 (A0A2A2IG17)
  a 1,2-diacyl-sn-glycero-3-phosphate + CTP + H(+) = a CDP-1,2-diacyl-sn-glycerol + diphosphate [RHEA:16229]
